Pathway: Mycolic acid biosynthesis - Corynebacterium atrinae
KEGG pathway catr00074
Organism: Corynebacterium atrinae (Prokaryotes > Bacteria > Actinomycetota > Corynebacterium)
Derived from the reference map by orthology, which does not show that the pathway is active here.
Class: Metabolism > Lipid metabolism

[Mycolic acid biosynthesis, meromycolic acid + alpha-carboxyacyl-CoA + trehalose => TMM => TDM/mAGP/GMM (module M00887, complete in this genome)]
1) Very-long-chain acyl-CoA => Very-long-chain alpha-carboxyacyl-CoA. ATP + Very-long-chain acyl-CoA + HCO3- <=> ADP + Orthophosphate + Very-long-chain alpha-carboxyacyl-CoA (R13256, EC 6.4.1.-). Catalysed by acetyl-CoA/propionyl-CoA/long-chain acyl-CoA carboxylase, biotin carboxylase, biotin carboxyl carrier protein: accC (CATRI_02425), accA1 (CATRI_02705); long-chain acyl-CoA carboxylase carboxyl transferase subunit: accD3 (CATRI_12410); propionyl-CoA/long-chain acyl-CoA carboxylase carboxyl transferase subunit: accD1 (CATRI_02740), accD2 (CATRI_02745); acyl-CoA carboxylase epsilon subunit: CATRI_02735.
2) New starting compound: Meromycolic acid => Meromycoloyl-[acp Pks13]. ATP + Meromycolic acid + Acyl-carrier protein <=> AMP + Diphosphate + Meromycoloyl-[acp Pks13] (R13274, EC 6.2.1.-). Catalysed by fatty acyl-AMP ligase FadD32: CATRI_12420.
3) Meromycoloyl-[acp Pks13] + Very-long-chain alpha-carboxyacyl-CoA + alpha,alpha-Trehalose => Trehalose mycolic-beta-ketoester. Meromycoloyl-[acp] + Very-long-chain alpha-carboxyacyl-CoA + alpha,alpha-Trehalose <=> Trehalose mycolic-beta-ketoester + CoA + CO2 + Acyl-carrier protein (R13275). Catalysed by polyketide synthase 13: ppsA (CATRI_12415).
4) Trehalose mycolic-beta-ketoester => Trehalose monomycolate. Trehalose monomycolate + NADP+ <=> Trehalose mycolic-beta-ketoester + NADPH + H+ (R13276). Catalysed by mycolic acid reductase: fabG2 (CATRI_10030).
5) Trehalose monomycolate => Trehalose dimycolate. 2 Trehalose monomycolate <=> alpha,alpha-Trehalose + Trehalose dimycolate (R13277, EC 2.3.1.122). Catalysed by diacylglycerol O-acyltransferase / trehalose O-mycolyltransferase / mycolyltransferase Ag85: fbpC2 (CATRI_12440).
6) From the product of step 4: Trehalose monomycolate => mAGP. Trehalose monomycolate + AGP <=> alpha,alpha-Trehalose + mAGP (R13278, EC 2.3.1.-). Catalysed by diacylglycerol O-acyltransferase / trehalose O-mycolyltransferase / mycolyltransferase Ag85: fbpC2.
7) From the product of step 4: Trehalose monomycolate + D-Glucose => Glucose monomycolate. Trehalose monomycolate + D-Glucose <=> alpha,alpha-Trehalose + Glucose monomycolate (R13280, EC 2.3.1.-). Catalysed by diacylglycerol O-acyltransferase / trehalose O-mycolyltransferase / mycolyltransferase Ag85: fbpC2.

[Further reactions]
  Acetyl-CoA => Malonyl-CoA. ATP + Acetyl-CoA + HCO3- <=> ADP + Orthophosphate + Malonyl-CoA (R00742, EC 6.4.1.2). Catalysed by acetyl-CoA/propionyl-CoA/long-chain acyl-CoA carboxylase, biotin carboxylase, biotin carboxyl carrier protein: accC, accA1.
  Malonyl-CoA + Acyl-carrier protein => Malonyl-[acyl-carrier protein]. Malonyl-CoA + Acyl-carrier protein <=> CoA + Malonyl-[acyl-carrier protein] (R01626, EC 2.3.1.-). Catalysed by fatty acid synthase, bacteria type: eryA (CATRI_01505), kasB (CATRI_10160).
  Apo-[acyl-carrier protein] => Acyl-carrier protein. CoA + Apo-[acyl-carrier protein] <=> Adenosine 3',5'-bisphosphate + Acyl-carrier protein (R01625, EC 2.7.8.7). Catalysed by holo-[acyl-carrier protein] synthase: acpS (CATRI_10120); enterobactin synthetase component D / holo-[acyl-carrier protein] synthase: npt (CATRI_07905).

[Other genes on the map]
  acpM (CATRI_09170): Meromycolate extension acyl carrier protein [K02078]

[Modules complete in this genome]
  Mycolic acid biosynthesis, meromycolic acid + alpha-carboxyacyl-CoA + trehalose => TMM => TDM/mAGP/GMM (M00887)
